A KEGG organism pathway
Organism: Janibacter alittae (Prokaryotes > Bacteria > Actinomycetota > Janibacter)
Derived from the reference map by orthology, which does not show that the pathway is active here.
Only part of this genome's gene assignments is listed here.

## Reactions
- D-Ribulose 5-phosphate <=> D-Xylulose 5-phosphate (R01529, EC 5.1.3.1). Catalysed by ribulose-phosphate 3-epimerase: rpe (V1351_08920).

This pathway is Pentose and glucuronate interconversions - Janibacter alittae.
KEGG pathway jai00040
Class: Metabolism > Carbohydrate metabolism
